MapMan bin: Redox homeostasis > glutathione-based redox regulation > glutathione S-transferase activities
Species: Oryza sativa ssp. japonica
Database: MapMan bin assignment (PLAZA 5.0)
Identifier: 10.3.3
Parent bin: Redox homeostasis > glutathione-based redox regulation
Child terms with annotated genes: Redox homeostasis > glutathione-based redox regulation > glutathione S-transferase activities > class zeta glutathione S-transferase (4); Redox homeostasis > glutathione-based redox regulation > glutathione S-transferase activities > class theta glutathione S-transferase (1); Redox homeostasis > glutathione-based redox regulation > glutathione S-transferase activities > class tau glutathione S-transferase (39); Redox homeostasis > glutathione-based redox regulation > glutathione S-transferase activities > class phi glutathione S-transferase (15); Redox homeostasis > glutathione-based redox regulation > glutathione S-transferase activities > class lambda glutathione S-transferase (3); Redox homeostasis > glutathione-based redox regulation > glutathione S-transferase activities > class TCHQD glutathione S-transferase (1)

Redox homeostasis > glutathione-based redox regulation > glutathione S-transferase activities > class zeta glutathione S-transferase (4):
LOC9266826, LOC4351776, LOC4351775, LOC4329692

Redox homeostasis > glutathione-based redox regulation > glutathione S-transferase activities > class theta glutathione S-transferase (1):
LOC4350808

Redox homeostasis > glutathione-based redox regulation > glutathione S-transferase activities > class tau glutathione S-transferase (39):
LOC4325764, LOC4349192, LOC4349191, LOC4333555, LOC9268428, LOC4349167, LOC4349181, LOC4325643, LOC4347319, LOC4349207, LOC4351366, LOC4349193, LOC4324574, LOC4325763, LOC4348924, LOC4349210, LOC4349200, GST, LOC4348549, OsGSTU45, LOC4325766, LOC4349204, LOC4349190, LOC4334347, LOC4349196,
LOC4346877, LOC4349185, LOC4349197, LOC4343183, LOC4338787, OsGSTU30, OsGSTU31, OsGSTU21, LOC4349188, OsGSTU3, OsGSTU12, LOC9269614, LOC4349202, LOC4342499

Redox homeostasis > glutathione-based redox regulation > glutathione S-transferase activities > class phi glutathione S-transferase (15):
- LOC4325437 (glutathione S-transferase 1)
- LOC4325704 (glutathione S-transferase 4)
- LOC4325707 (probable glutathione S-transferase GSTF1)
- LOC4325709 (probable glutathione S-transferase GSTF1)
- LOC4325710 (probable glutathione S-transferase GSTF1)
- LOC4325712 (probable glutathione S-transferase GSTF1)
- LOC4325715 (probable glutathione S-transferase GSTF1)
- LOC4326483 (glutathione S-transferase 4)
- LOC4326828 (glutathione S-transferase 3)
- LOC4326887 (probable glutathione S-transferase GSTF2)
- LOC4331532 (glutathione S-transferase F11)
- LOC4331533 (glutathione S-transferase F11)
- LOC4331535 (glutathione S-transferase F11)
- LOC4349270 (glutathione S-transferase F10)
- OsGSTF17

Redox homeostasis > glutathione-based redox regulation > glutathione S-transferase activities > class lambda glutathione S-transferase (3):
- LOC4332455 (protein IN2-1 homolog B-like)
- LOC4332456 (protein IN2-1 homolog A)
- OsGSTL3

Redox homeostasis > glutathione-based redox regulation > glutathione S-transferase activities > class TCHQD glutathione S-transferase (1):
- LOC4335902 (glutathione S-transferase TCHQD)
